Coenzyme A biosynthesis in Natronorubrum tibetense GA33

Class: Cofactor biosynthesis. Proteins placed by automatic annotation (unreviewed entries).

Sub-pathway: CoA from (R)-pantothenate
Step 3 of 5: phosphopantothenoylcysteine decarboxylase (EC 4.1.1.36); phosphopantothenate--cysteine ligase (CTP) (EC 6.3.2.5). Genes: coaBC (C496_06822, L9W124)
  N-[(R)-4-phosphopantothenoyl]-L-cysteine + H(+) = (R)-4'-phosphopantetheine + CO2 [RHEA:16793]
  (R)-4'-phosphopantothenate + L-cysteine + CTP = N-[(R)-4-phosphopantothenoyl]-L-cysteine + CMP + diphosphate + H(+) [RHEA:19397]
Step 4 of 5: pantetheine-phosphate adenylyltransferase (EC 2.7.7.3). Genes: coaD (C496_13821, L9VRB7)
  (R)-4'-phosphopantetheine + ATP + H(+) = 3'-dephospho-CoA + diphosphate [RHEA:19801]

Not placed at a step:
Member: 3-methyl-2-oxobutanoate hydroxymethyltransferase (EC 2.1.2.11). Genes: panB (C496_03983, L9W8I4)
  (6R)-5,10-methylene-5,6,7,8-tetrahydrofolate + 3-methyl-2-oxobutanoate + H2O = 2-dehydropantoate + (6S)-5,6,7,8-tetrahydrofolate [RHEA:11824]
Member: aspartate 1-decarboxylase (EC 4.1.1.11). Genes: mfnA (C496_06477, L9W3P4)
  L-aspartate + H(+) = beta-alanine + CO2 [RHEA:19497]
Member: 4-phosphopantoate--beta-alanine ligase (EC 6.3.2.36). Genes: C496_12924 (L9VUX7)
  (R)-4-phosphopantoate + beta-alanine + ATP = (R)-4'-phosphopantothenate + AMP + diphosphate + H(+) [RHEA:27930]
Member: pantoate kinase (EC 2.7.1.169). Genes: C496_12894 (L9VSW6)
  (R)-pantoate + ATP = (R)-4-phosphopantoate + ADP + H(+) [RHEA:28246]
Member: GTP-dependent dephospho-CoA kinase (EC 2.7.1.237). Genes: C496_08516 (L9VXB9)
  3'-dephospho-CoA + GTP = GDP + CoA + H(+) [RHEA:61156]
Member: 2-dehydropantoate 2-reductase (EC 1.1.1.169). Genes: C496_22931 (L9VHC8)
  (R)-pantoate + NAD(+) = 2-dehydropantoate + NADH + H(+) [RHEA:61292]
  (R)-pantoate + NADP(+) = 2-dehydropantoate + NADPH + H(+) [RHEA:16233]
